Formaldehyde degradation in Sphaerulina musiva SO2202

Class: One-carbon metabolism. Proteins placed by automatic annotation (unreviewed entries).

Sub-pathway: formate from formaldehyde (glutathione route)
Step 1 of 3: S-(hydroxymethyl)glutathione synthase (EC 4.4.1.22). Genes: SEPMUDRAFT_151405 (N1QFQ5)
  S-(hydroxymethyl)glutathione = glutathione + formaldehyde [RHEA:22488]
